Pentose and glucuronate interconversions - Alteromonas stellipolaris R10SW13
KEGG pathway aaw00040
Organism: Alteromonas stellipolaris R10SW13 (Prokaryotes > Bacteria > other Gammaproteobacteria > Alteromonas)
The steps and any description are KEGG's general ones. This genome's genes are matched to them by orthology.
Class: Metabolism > Carbohydrate metabolism

Glucuronate degradation, glucuronate => pyruvate + glyceraldehyde-3P (module M00061, complete in this genome)
1) D-Glucuronate <=> D-Fructuronate (R01482, EC 5.3.1.12). Catalysed by glucuronate isomerase: AVL56_12125.
2) D-Fructuronate <=> D-Mannonate. D-Mannonate + NAD+ <=> D-Fructuronate + NADH + H+ (R02454, EC 1.1.1.57). Catalysed by fructuronate reductase: AVL56_12130.
3) D-Mannonate <=> 2-Dehydro-3-deoxy-D-gluconate. D-Mannonate <=> 2-Dehydro-3-deoxy-D-gluconate + H2O (R05606, EC 4.2.1.8). Catalysed by mannonate dehydratase: AVL56_12215.
4) 2-Dehydro-3-deoxy-D-gluconate <=> 2-Dehydro-3-deoxy-6-phospho-D-gluconate. ATP + 2-Dehydro-3-deoxy-D-gluconate <=> ADP + 2-Dehydro-3-deoxy-6-phospho-D-gluconate (R01541, EC 2.7.1.45). Catalysed by 2-dehydro-3-deoxygluconokinase: AVL56_12135, AVL56_16435.
5) 2-Dehydro-3-deoxy-6-phospho-D-gluconate <=> Pyruvate + D-Glyceraldehyde 3-phosphate. 2-Dehydro-3-deoxy-6-phospho-D-gluconate <=> D-Glyceraldehyde 3-phosphate + Pyruvate (R05605, EC 4.1.2.14). Catalysed by 2-dehydro-3-deoxyphosphogluconate aldolase / (4S)-4-hydroxy-2-oxoglutarate aldolase: AVL56_11970, AVL56_16430.

Further reactions
  UDP-glucose <=> UDP-glucuronate. UDP-glucose + H2O + 2 NAD+ <=> UDP-glucuronate + 2 NADH + 2 H+ (R00286, EC 1.1.1.22). Catalysed by UDPglucose 6-dehydrogenase: AVL56_17235.
  D-Xylulose <=> D-Xylulose 5-phosphate. ATP + D-Xylulose <=> ADP + D-Xylulose 5-phosphate (R01639, EC 2.7.1.17). Catalysed by xylulokinase: AVL56_04155.
  Pectin => Pectate. Pectin + n H2O <=> n Methanol + Pectate (R02362, EC 3.1.1.11). Catalysed by pectinesterase: AVL56_12160.
  D-Glucose 1-phosphate => UDP-glucose. UTP + D-Glucose 1-phosphate <=> Diphosphate + UDP-glucose (R00289, EC 2.7.7.9). Catalysed by UTP--glucose-1-phosphate uridylyltransferase: AVL56_04710.
  D-Galacturonate <=> D-Tagaturonate (R01983, EC 5.3.1.12). Catalysed by glucuronate isomerase: AVL56_12125.
  D-Altronate => 2-Dehydro-3-deoxy-D-gluconate. D-Altronate <=> 2-Dehydro-3-deoxy-D-gluconate + H2O (R01540, EC 4.2.1.7). Catalysed by altronate hydrolase: AVL56_12120.
  D-Xylose <=> D-Xylulose (R01432, EC 5.3.1.5). Catalysed by xylose isomerase: AVL56_04160.
  Links 2-Dehydro-3-deoxy-L-galactonate and (4S)-4,6-Dihydroxy-2,5-dioxohexanoate. 2-Dehydro-3-deoxy-L-galactonate + NAD+ <=> (4S)-4,6-Dihydroxy-2,5-dioxohexanoate + NADH + H+ (R11035, EC 1.1.1.389). Catalysed by 2-dehydro-3-deoxy-L-galactonate 5-dehydrogenase: AVL56_02970.
  5-Dehydro-4-deoxy-D-glucuronate <=> (4S)-4,6-Dihydroxy-2,5-dioxohexanoate (R04383, EC 5.3.1.17). Catalysed by 4-deoxy-L-threo-5-hexosulose-uronate ketol-isomerase: AVL56_12095.
  4-Deoxy-L-threo-hex-4-enopyranuronate <=> 5-Dehydro-4-deoxy-D-glucuronate (R13196, EC 4.2.99.25). Catalysed by unsaturated pyranuronate lyase: AVL56_16345.
  2-Dehydro-3-deoxy-D-gluconate <=> (4S)-4,6-Dihydroxy-2,5-dioxohexanoate. 2-Dehydro-3-deoxy-D-gluconate + NAD+ <=> (4S)-4,6-Dihydroxy-2,5-dioxohexanoate + NADH + H+ (R01542, EC 1.1.1.127). Catalysed by 2-dehydro-3-deoxy-D-gluconate 5-dehydrogenase: AVL56_02965, AVL56_12090.
  D-Ribulose 5-phosphate <=> D-Xylulose 5-phosphate (R01529, EC 5.1.3.1). Catalysed by ribulose-phosphate 3-epimerase: AVL56_01970.

Modules complete in this genome
  Glucuronate degradation, glucuronate => pyruvate + glyceraldehyde-3P (M00061)
